Organism: Rhizobium sophoriradicis. Proteins placed by automatic annotation (unreviewed entries).

Sub-pathway: glutaryl-CoA from L-lysine
Step 6 of 6: dihydrolipoyllysine-residue succinyltransferase (EC 2.3.1.61). Genes: CPT34_02670 (A0A2A5KZH0)
  N(6)-[(R)-dihydrolipoyl]-L-lysyl-[protein] + succinyl-CoA = N(6)-[(R)-S(8)-succinyldihydrolipoyl]-L-lysyl-[protein] + CoA [RHEA:15213]

Pathway: L-lysine degradation via saccharopine pathway (amino-acid degradation) in Rhizobium sophoriradicis.
